D-erythroascorbate biosynthesis in Microbotryum lychnidis-dioicae p1A1 Lamole

Class: Cofactor biosynthesis. Proteins placed by automatic annotation (unreviewed entries).

Other members. Genes: MVLG_06653 (U5HHY3)
